Transport in Saccharothrix syringae NRRL B 16468
Subsystem of EMBL GEMs Saccharothrix syringae NRRL B 16468, a genome-scale metabolic model of Saccharothrix syringae NRRL B 16468. It holds 100 reactions and 110 genes.
The model file names no subsystems; reactions are grouped by the subsystem or pathway that their identifiers have in BiGG, VMH, KEGG or MetaCyc, so a group may be only a fragment of its pathway.

1. 2  hydroxymethyl phenol transport inout via proton symport (2HXMPt6)
   H+ [extracellular space] + 2 Hydroxymethyl phenol [extracellular space] ⇌ H+ [cytosol] + 2 Hydroxymethyl phenol [cytosol]

2. 2 Phosphoglycolate transport inout via proton symport (2PGLYCt6)
   H+ [extracellular space] + 2-Phosphoglycolate [extracellular space] ⇌ 2-Phosphoglycolate [cytosol] + H+ [cytosol]

3. 3  AMP transport inout via proton symport (3AMPt6)
   3'-AMP [extracellular space] + H+ [extracellular space] ⇌ H+ [cytosol] + 3'-AMP [cytosol]

4. 3  CMP transport in via proton symport (3CMPt6)
   3'-cmp [extracellular space] + H+ [extracellular space] ⇌ H+ [cytosol] + 3'-cmp [cytosol]

5. Guanosine 3  phsophate transport inout via proton symport (3GMPt6)
   3'-GMP [extracellular space] + H+ [extracellular space] ⇌ H+ [cytosol] + 3'-GMP [cytosol]

6. 3  UMP transport in via proton symport (3UMPt6)
   3'-UMP [extracellular space] + H+ [extracellular space] ⇌ H+ [cytosol] + 3'-UMP [cytosol]

7. L arabinitol transport via passive diffusion (ABTt_1)
   L Arabinitol [extracellular space] ⇌ L Arabinitol [cytosol]

8. N-Acetyl-D-glucosamine transport via PEP:Pyr PTS (ACGApts)
   Phosphoenolpyruvate [cytosol] + N-Acetyl-D-glucosamine [extracellular space] → N-Acetyl-D-glucosamine 6-phosphate [cytosol] + Pyruvate [cytosol]
   Genes: (WP_033427850.1 and WP_033427851.1 and WP_084716101.1) or (WP_033427847.1 and WP_033427848.1 and WP_033427851.1 and WP_084716101.1)

9. Acetoin transport via ABC system (ACTNabc)
   ATP [cytosol] + H2O [cytosol] + R Acetoin [extracellular space] → ADP [cytosol] + H+ [cytosol] + Phosphate [cytosol] + R Acetoin [cytosol]

10. ACYSBMNt
   Acetyl-cystine-bimane [cytosol] ⇌ Acetyl-cystine-bimane [extracellular space]

11. L-alanine transport via ABC system (ALAabc)
   ATP [cytosol] + H2O [cytosol] + L-Alanine [extracellular space] → ADP [cytosol] + L-Alanine [cytosol] + H+ [cytosol] + Phosphate [cytosol]
   Genes: WP_033428005.1 and WP_033428834.1 and WP_033430584.1 and WP_033430587.1 and WP_084715992.1

12. L-arabinose transport via ABC system (ARBabc), EC 3.6.3.17
   ATP [cytosol] + H2O [cytosol] + L-Arabinose [extracellular space] → ADP [cytosol] + L-Arabinose [cytosol] + H+ [cytosol] + Phosphate [cytosol]
   Genes: WP_084716663.1 or (WP_033433778.1 and WP_033434127.1 and WP_084716331.1)

13. L-arabinose transport via proton symport (ARBt2r)
   L-Arabinose [extracellular space] + H+ [extracellular space] ⇌ L-Arabinose [cytosol] + H+ [cytosol]
   Genes: WP_033432661.1

14. L asparagine reversible transport via proton symport (ASNt2r)
   L-Asparagine [extracellular space] + H+ [extracellular space] ⇌ L-Asparagine [cytosol] + H+ [cytosol]
   Genes: WP_033431873.1

15. BMNt
   Bimane [cytosol] ⇌ Bimane [extracellular space]

16. Butanesulfonate transport via ABC system (BUTSabc)
   ATP [cytosol] + H2O [cytosol] + Butanesulfonate [extracellular space] → ADP [cytosol] + H+ [cytosol] + Phosphate [cytosol] + Butanesulfonate [cytosol]
   Genes: WP_033427574.1 and WP_033428331.1 and WP_033432327.1

17. Cellobiose transport via ATP transporter (CELLBabc)
   ATP [cytosol] + H2O [cytosol] + Cellobiose [extracellular space] → ADP [cytosol] + H+ [cytosol] + Phosphate [cytosol] + Cellobiose [cytosol]
   Genes: WP_033432843.1 and WP_033432892.1 and WP_033434489.1 and WP_033434490.1 and WP_051766741.1

18. Choline transport via ABC system (CHLabc)
   ATP [cytosol] + H2O [cytosol] + Choline [extracellular space] → ADP [cytosol] + Choline [cytosol] + H+ [cytosol] + Phosphate [cytosol]
   Genes: WP_033429159.1 and WP_033429161.1 and WP_051764970.1 and WP_084716154.1

19. Chloride transport via proton antiport (2:1) (periplasm) (CLt3r_2)
   H+ [cytosol] + 2 Chloride [extracellular space] ⇌ 2 Chloride [cytosol] + H+ [extracellular space]

20. Cobalt (Co+2) transport via diffusion (extracellular to cytoplasm) (COBALTt5)
   Co2+ [cytosol] ⇌ Co2+ [extracellular space]
   Genes: WP_033430390.1 or WP_033431788.1

21. Diacetyl transport out via proton antiport (DACTt3)
   H+ [extracellular space] + Diacetyl [cytosol] → H+ [cytosol] + Diacetyl [extracellular space]

22. Dextrin transport in via proton symport (DEXTRINt2)
   H+ [extracellular space] + Dextrin [extracellular space] → H+ [cytosol] + Dextrin [cytosol]

23. Dipeptide transport via ABC system  cgly (DIPEPabc15)
   ATP [cytosol] + H2O [cytosol] + Cys-Gly [extracellular space] → ADP [cytosol] + Cys-Gly [cytosol] + H+ [cytosol] + Phosphate [cytosol]
   Genes: WP_033430434.1 and WP_033430941.1 and WP_033430942.1 and WP_033433110.1

24. Ethanesulfonate transport via ABC system (ETHSabc)
   ATP [cytosol] + H2O [cytosol] + Ethanesulfonate [extracellular space] → ADP [cytosol] + H+ [cytosol] + Phosphate [cytosol] + Ethanesulfonate [cytosol]
   Genes: WP_033427574.1 and WP_033428331.1 and WP_033432327.1

25. Iron (II) transport via ABC system (FE2abc)
   ATP [cytosol] + H2O [cytosol] + Fe2+ [extracellular space] → ADP [cytosol] + Fe2+ [cytosol] + H+ [cytosol] + Phosphate [cytosol]
   Genes: WP_033429484.1 and WP_033429762.1

26. Iron (III) transport via ABC system (FE3abc), EC 3.6.3.30
   ATP [cytosol] + H2O [cytosol] + Fe3+ [extracellular space] → ADP [cytosol] + Fe3+ [cytosol] + H+ [cytosol] + Phosphate [cytosol]
   Genes: WP_033429484.1 and WP_033429762.1

27. Ferric iron uptake, plasma membrane (FE3t)
   Fe3+ [extracellular space] → Fe3+ [cytosol]
   Genes: WP_033429962.1 and WP_033429963.1 and WP_033429964.1

28. D-galactose transport via ABC system (GALabc), EC 3.6.3.17
   ATP [cytosol] + H2O [cytosol] + D-Galactose [extracellular space] → ADP [cytosol] + D-Galactose [cytosol] + H+ [cytosol] + Phosphate [cytosol]
   Genes: WP_051765878.1

29. D galactose transport in via proton symport (GALt2)
   D-Galactose [extracellular space] + H+ [extracellular space] → D-Galactose [cytosol] + H+ [cytosol]
   Genes: WP_033432661.1

30. D-galacturonate transport via proton symport, reversible (GALURt2r)
   D-Galacturonate [extracellular space] + H+ [extracellular space] ⇌ D-Galacturonate [cytosol] + H+ [cytosol]
   Genes: WP_051764629.1

31. D-glucose transport via ABC system (GLCabc), EC 3.6.3.17
   ATP [cytosol] + H2O [cytosol] + D-Glucose [extracellular space] → ADP [cytosol] + D-Glucose [cytosol] + H+ [cytosol] + Phosphate [cytosol]
   Genes: WP_033430393.1 and WP_033430394.1 and WP_033430395.1

32. D gluconate transport via proton symport (GLCNt2ir)
   H+ [extracellular space] + D Gluconate [extracellular space] → H+ [cytosol] + D Gluconate [cytosol]

33. D-gluconate transport via proton symport, reversible (GLCNt2r)
   D-Gluconate [extracellular space] + H+ [extracellular space] ⇌ D-Gluconate [cytosol] + H+ [cytosol]
   Genes: WP_033435279.1

34. D-glucose transport via PEP:Pyr PTS (GLCpts)
   Phosphoenolpyruvate [cytosol] + D-Glucose [extracellular space] → D-Glucose 6-phosphate [cytosol] + Pyruvate [cytosol]
   Genes: WP_033427847.1 and WP_033427848.1 and WP_033427851.1 and WP_084716101.1

35. D-glucuronate transport via proton symport, reversible (GLCURt2r)
   D-Glucuronate [extracellular space] + H+ [extracellular space] ⇌ D-Glucuronate [cytosol] + H+ [cytosol]
   Genes: WP_051764629.1

36. L-glutamine transport via ABC system (GLNabc), EC 3.6.3.21
   ATP [cytosol] + H2O [cytosol] + L-Glutamine [extracellular space] → ADP [cytosol] + L-Glutamine [cytosol] + H+ [cytosol] + Phosphate [cytosol]
   Genes: WP_033427127.1 and WP_033431102.1 and WP_033431383.1 and WP_033431386.1

37. L-glutamate transport via ABC system (GLUabc), EC 3.6.3.21
   ATP [cytosol] + H2O [cytosol] + L-Glutamate [extracellular space] → ADP [cytosol] + L-Glutamate [cytosol] + H+ [cytosol] + Phosphate [cytosol]
   Genes: WP_033428265.1 and WP_033428266.1

38. L glutamate transport via proton symport  reversible (GLUt2r)
   L-Glutamate [extracellular space] + H+ [extracellular space] ⇌ L-Glutamate [cytosol] + H+ [cytosol]
   Genes: WP_033429069.1

39. Glucan transport via ATP transporter (GLUCAN2abc)
   ATP [cytosol] + H2O [cytosol] + Beta-1,3/1,4-glucan (Barley, n=6, Glc beta1->3,4 Glc) [extracellular space] → ADP [cytosol] + H+ [cytosol] + Phosphate [cytosol] + Beta-1,3/1,4-glucan (Barley, n=6, Glc beta1->3,4 Glc) [cytosol]

40. Glucan transport via ATP transporter (GLUCANabc)
   ATP [cytosol] + H2O [cytosol] + Beta-1,3/1,4-glucan (Barley, n=4, Glc beta1->3,4 Glc) [extracellular space] → ADP [cytosol] + H+ [cytosol] + Phosphate [cytosol] + Beta-1,3/1,4-glucan (Barley, n=4, Glc beta1->3,4 Glc) [cytosol]

41. Na+/glutamate symport (GLUt4)
   L-Glutamate [extracellular space] + Sodium [extracellular space] → L-Glutamate [cytosol] + Sodium [cytosol]
   Genes: WP_033429069.1

42. Glycine betaine transport via ABC system (GLYBabc)
   ATP [cytosol] + H2O [cytosol] + Glycine betaine [extracellular space] → ADP [cytosol] + Glycine betaine [cytosol] + H+ [cytosol] + Phosphate [cytosol]
   Genes: WP_033429159.1 and WP_033429161.1 and WP_051764970.1 and WP_084716154.1

43. Glycine betaine transport via proton symport, reversible (GLYBt2r)
   Glycine betaine [extracellular space] + H+ [extracellular space] ⇌ Glycine betaine [cytosol] + H+ [cytosol]

44. Sn-Glycerol 3-phosphate transport via ABC system (GLYC3Pabc), EC 3.6.3.20
   ATP [cytosol] + H2O [cytosol] + Glycerol 3-phosphate [extracellular space] → ADP [cytosol] + Glycerol 3-phosphate [cytosol] + H+ [cytosol] + Phosphate [cytosol]
   Genes: (WP_033427919.1 and WP_033430196.1 and WP_033433776.1) or (WP_033432333.1 and WP_051764196.1 and WP_084715818.1 and WP_084716284.1)

45. Glycerol transport via uniport (facilitated diffusion) (GLYCt1)
   Glycerol [extracellular space] → Glycerol [cytosol]
   Genes: WP_033429061.1

46. Hexadecanoate transport via proton symport (HDCAt2pp)
   H+ [periplasm] + Hexadecanoate (n-C16:0) [periplasm] → H+ [cytosol] + Hexadecanoate (n-C16:0) [cytosol]
   Genes: WP_084717072.1

47. Hexanesulfonate transport via ABC system (HEXSabc)
   ATP [cytosol] + H2O [cytosol] + Hexanesulfonate [extracellular space] → ADP [cytosol] + H+ [cytosol] + Phosphate [cytosol] + Hexanesulfonate [cytosol]
   Genes: WP_033427574.1 and WP_033428331.1 and WP_033432327.1

48. L histidine reversible transport via proton symport (HISt2r)
   H+ [extracellular space] + L-Histidine [extracellular space] ⇌ H+ [cytosol] + L-Histidine [cytosol]
   Genes: WP_033432171.1

49. Ydroxyphenylacetate transport in via proton symporter (HPACt2r)
   H+ [extracellular space] + 4-Hydroxyphenylacetate [extracellular space] ⇌ H+ [cytosol] + 4-Hydroxyphenylacetate [cytosol]
   Genes: WP_051765156.1

50. Hydroquinone transport inout via proton symport (HQNt6)
   H+ [extracellular space] + Hydroquinone [extracellular space] ⇌ H+ [cytosol] + Hydroquinone [cytosol]

51. L-isoleucine transport via ABC system (ILEabc)
   ATP [cytosol] + H2O [cytosol] + L-Isoleucine [extracellular space] → ADP [cytosol] + H+ [cytosol] + L-Isoleucine [cytosol] + Phosphate [cytosol]
   Genes: WP_033428005.1 and WP_033428834.1 and WP_033430584.1 and WP_033430587.1 and WP_084715992.1

52. Inositol transport in via proton symport (INSTt2)
   H+ [extracellular space] + Myo-Inositol [extracellular space] ⇌ H+ [cytosol] + Myo-Inositol [cytosol]
   Genes: WP_051765647.1

53. Isethionate transport via ABC system (ISTNTabc)
   ATP [cytosol] + H2O [cytosol] + Isethionate [extracellular space] → ADP [cytosol] + H+ [cytosol] + Phosphate [cytosol] + Isethionate [cytosol]
   Genes: WP_033427574.1 and WP_033428331.1 and WP_033432327.1

54. Lactose transport via ABC system (import) (LCTSabc)
   ATP [cytosol] + H2O [cytosol] + Lactose [extracellular space] → ADP [cytosol] + H+ [cytosol] + Lactose [cytosol] + Phosphate [cytosol]
   Genes: (WP_033432921.1 and WP_033434884.1 and WP_084716284.1) or (WP_033435762.1 and WP_033435763.1 and WP_051767046.1)

55. L-leucine transport via ABC system (LEUabc)
   ATP [cytosol] + H2O [cytosol] + L-Leucine [extracellular space] → ADP [cytosol] + H+ [cytosol] + L-Leucine [cytosol] + Phosphate [cytosol]
   Genes: WP_033428005.1 and WP_033428834.1 and WP_033430584.1 and WP_033430587.1 and WP_084715992.1

56. L-leucine transport in via sodium symport (LEUt4rpp)
   L-Leucine [periplasm] + Sodium [periplasm] ⇌ L-Leucine [cytosol] + Sodium [cytosol]

57. L LACt3 (L_LACt3)
   L-Lactate [cytosol] + H+ [extracellular space] → H+ [cytosol] + L-Lactate [extracellular space]
   Genes: WP_084716302.1

58. Laminoribiose transport via ABC-transporter (LMN2abc)
   ATP [cytosol] + H2O [cytosol] + Laminaribiose [extracellular space] → ADP [cytosol] + H+ [cytosol] + Phosphate [cytosol] + Laminaribiose [cytosol]

59. L lysine transport out via proton antiport reversible (LYSt3r)
   L-Lysine [cytosol] + H+ [extracellular space] → H+ [cytosol] + L-Lysine [extracellular space]
   Genes: WP_033431010.1

60. Maltose transport via ABC system (MALTabc), EC 3.6.3.19
   ATP [cytosol] + H2O [cytosol] + Maltose [extracellular space] → ADP [cytosol] + H+ [cytosol] + Maltose [cytosol] + Phosphate [cytosol]
   Genes: WP_033430393.1 and WP_033430394.1 and WP_033430395.1

61. MALTHPabc
   ATP [cytosol] + H2O [cytosol] + Maltoheptaose [extracellular space] → ADP [cytosol] + H+ [cytosol] + Maltoheptaose [cytosol] + Phosphate [cytosol]
   Genes: WP_033430393.1 and WP_033430394.1 and WP_033430395.1

62. Mannobiose transport via ABC transporter (MANBabc)
   ATP [cytosol] + H2O [cytosol] + Mannobiose (beta-1,4) [extracellular space] → ADP [cytosol] + H+ [cytosol] + Phosphate [cytosol] + Mannobiose (beta-1,4) [cytosol]
   Genes: WP_033432843.1 and WP_033432892.1 and WP_033434489.1 and WP_033434490.1 and WP_051766741.1

63. Mannotriose transport via ABC transporter (MANTRabc)
   ATP [cytosol] + H2O [cytosol] + Mannotriose (beta-1,4) [extracellular space] → ADP [cytosol] + H+ [cytosol] + Phosphate [cytosol] + Mannotriose (beta-1,4) [cytosol]
   Genes: WP_033432843.1 and WP_033432892.1 and WP_033434489.1 and WP_033434490.1 and WP_051766741.1

64. Mannotetraose transport via ABC transporter (MANTTRabc)
   ATP [cytosol] + H2O [cytosol] + Mannotetraose [extracellular space] → ADP [cytosol] + H+ [cytosol] + Phosphate [cytosol] + Mannotetraose [cytosol]
   Genes: WP_033432843.1 and WP_033432892.1 and WP_033434489.1 and WP_033434490.1 and WP_051766741.1

65. L-methionine transport via ABC system (METabc)
   ATP [cytosol] + H2O [cytosol] + L-Methionine [extracellular space] → ADP [cytosol] + H+ [cytosol] + L-Methionine [cytosol] + Phosphate [cytosol]
   Genes: WP_033429945.1 and WP_033429946.1 and WP_033429947.1

66. Magnesium transport in/out via permease (no H+) (MGt5)
   Magnesium [extracellular space] → Magnesium [cytosol]
   Genes: WP_033430390.1 or WP_033430402.1 or WP_033431788.1

67. Manganese transport in via proton symport (MNt2)
   H+ [extracellular space] + Mn2+ [extracellular space] → H+ [cytosol] + Mn2+ [cytosol]
   Genes: WP_033432927.1

68. Methanesulfonate transport via ABC system (MSO3abc)
   ATP [cytosol] + H2O [cytosol] + Methanesulfonate [extracellular space] → ADP [cytosol] + H+ [cytosol] + Methanesulfonate [cytosol] + Phosphate [cytosol]
   Genes: WP_033427574.1 and WP_033428331.1 and WP_033432327.1

69. Sodium proton antiporter (H:NA is 2) (NAt3_2)
   Sodium [cytosol] + 2 H+ [extracellular space] → 2 H+ [cytosol] + Sodium [extracellular space]
   Genes: WP_033433479.1

70. O-antigen unit (O5) translocase (OAO5t3pp)
   H+ [periplasm] + Undecaprenyl diphosphate galactose-rhamnose-mannose-abequose-acetyl [cytosol] → H+ [cytosol] + Undecaprenyl diphosphate galactose-rhamnose-mannose-abequose-acetyl [periplasm]

71. O-antigen unit (O5) translocase (OAO5t3ex)
   Undecaprenyl diphosphate galactose-rhamnose-mannose-abequose-acetyl [periplasm] → Undecaprenyl diphosphate galactose-rhamnose-mannose-abequose-acetyl [extracellular space]

72. Pdima translocase (PDIMAT)
   Phthiocerol dimycocerosate A (Mtb) [cytosol] → Phthiocerol dimycocerosate A (Mtb) [extracellular space]

73. Phosphate transport via ABC system (PIabc), EC 3.6.3.27
   ATP [cytosol] + H2O [cytosol] + Phosphate [extracellular space] → ADP [cytosol] + H+ [cytosol] + 2 Phosphate [cytosol]
   Genes: WP_033428418.1

74. L-proline transport via ABC system (PROabc)
   ATP [cytosol] + H2O [cytosol] + L-Proline [extracellular space] → ADP [cytosol] + H+ [cytosol] + Phosphate [cytosol] + L-Proline [cytosol]
   Genes: WP_033429159.1 and WP_033429161.1 and WP_051764970.1 and WP_084716154.1

75. Putrescine transport via ABC system (PTRCabc), EC 3.6.3.31
   ATP [cytosol] + H2O [cytosol] + Putrescine [extracellular space] → ADP [cytosol] + H+ [cytosol] + Phosphate [cytosol] + Putrescine [cytosol]
   Genes: WP_033431428.1 and WP_033431429.1 and WP_033431430.1 and WP_033431586.1

76. Raffinose transport in via proton symport (RAFFINt2)
   H+ [extracellular space] + Raffinose [extracellular space] → H+ [cytosol] + Raffinose [cytosol]

77. D-ribose transport via ABC system (RIBabc), EC 3.6.3.17
   ATP [cytosol] + H2O [cytosol] + D-Ribose [extracellular space] → ADP [cytosol] + H+ [cytosol] + Phosphate [cytosol] + D-Ribose [cytosol]
   Genes: (WP_033430393.1 and WP_033430394.1 and WP_033430395.1) or (WP_033427219.1 and WP_051764279.1 and WP_051764280.1 and WP_084715834.1)

78. Nicotinamide riboside transport into periplasm (RNAMtex)
   N Ribosylnicotinamide C11H15N2O5 [extracellular space] → N Ribosylnicotinamide C11H15N2O5 [periplasm]

79. Nicotinamide riboside transport (RNAMtpp)
   N Ribosylnicotinamide C11H15N2O5 [periplasm] → N Ribosylnicotinamide C11H15N2O5 [cytosol]
   Genes: WP_033434465.1

80. SKMt2
   H+ [extracellular space] + Shikimate [extracellular space] ⇌ H+ [cytosol] + Shikimate [cytosol]
   Genes: WP_033435843.1

81. Sulfate transport in via proton symport (SO4t2)
   H+ [extracellular space] + Sulfate [extracellular space] → H+ [cytosol] + Sulfate [cytosol]
   Genes: WP_033430790.1 or WP_033433856.1 or WP_033434357.1

82. Sulfur diffusion (St)
   Sulfur [extracellular space] ⇌ Sulfur [cytosol]
   Genes: none (spontaneous)

83. Sulfoacetate transport via ABC system (SULAabc)
   ATP [cytosol] + H2O [cytosol] + Sulfoacetate [extracellular space] → ADP [cytosol] + H+ [cytosol] + Phosphate [cytosol] + Sulfoacetate [cytosol]
   Genes: WP_033427574.1 and WP_033428331.1 and WP_033432327.1

84. Tartrate/succinate antiporter (TARTRt7)
   Succinate [cytosol] + L-tartrate [extracellular space] ⇌ L-tartrate [cytosol] + Succinate [extracellular space]
   Genes: WP_051765156.1

85. Taurine transport via ABC system (TAURabc), EC 3.6.3.36
   ATP [cytosol] + H2O [cytosol] + Taurine [extracellular space] → ADP [cytosol] + H+ [cytosol] + Phosphate [cytosol] + Taurine [cytosol]
   Genes: (WP_033427574.1 and WP_033428331.1 and WP_033432327.1) or (WP_033430261.1 and WP_033430262.1 and WP_084716654.1)

86. Trehalose  transport via ABC system (TREabc)
   ATP [cytosol] + H2O [cytosol] + Trehalose [extracellular space] → ADP [cytosol] + H+ [cytosol] + Phosphate [cytosol] + Trehalose [cytosol]
   Genes: WP_033430393.1 and WP_033430394.1 and WP_033430395.1

87. Uracil transport in via proton symport (URAt2)
   H+ [extracellular space] + Uracil [extracellular space] → H+ [cytosol] + Uracil [cytosol]
   Genes: WP_033432648.1 or WP_051766123.1

88. Urate permease (URATEt_1)
   H+ [extracellular space] + Urate [extracellular space] ⇌ H+ [cytosol] + Urate [cytosol]

89. L-valine transport via ABC system (VALabc)
   ATP [cytosol] + H2O [cytosol] + L-Valine [extracellular space] → ADP [cytosol] + H+ [cytosol] + Phosphate [cytosol] + L-Valine [cytosol]
   Genes: WP_033428005.1 and WP_033428834.1 and WP_033430584.1 and WP_033430587.1 and WP_084715992.1

90. Xylotriose ABC transport (XYL3abc)
   ATP [cytosol] + H2O [cytosol] + Xylotriose [extracellular space] → ADP [cytosol] + H+ [cytosol] + Phosphate [cytosol] + Xylotriose [cytosol]

91. D-xylose transport via ABC system (XYLabc)
   ATP [cytosol] + H2O [cytosol] + D-Xylose [extracellular space] → ADP [cytosol] + H+ [cytosol] + Phosphate [cytosol] + D-Xylose [cytosol]
   Genes: (WP_033427226.1 and WP_033427227.1 and WP_033431342.1) or (WP_033427273.1 and WP_033427274.1 and WP_084715847.1) or (WP_033430393.1 and WP_033430394.1 and WP_033430395.1)

92. Oligo-xylan ABC transport (XYLANabc)
   ATP [cytosol] + H2O [cytosol] + Xylan (4 backbone units, 1 glcur side chain) [extracellular space] → ADP [cytosol] + H+ [cytosol] + Phosphate [cytosol] + Xylan (4 backbone units, 1 glcur side chain) [cytosol]

93. Xylobiose ABC transport (XYLBabc)
   ATP [cytosol] + H2O [cytosol] + Xylobiose [extracellular space] → ADP [cytosol] + H+ [cytosol] + Phosphate [cytosol] + Xylobiose [cytosol]

94. D-xylose transport in via proton symport (XYLt2)
   H+ [extracellular space] + D-Xylose [extracellular space] → H+ [cytosol] + D-Xylose [cytosol]
   Genes: WP_033432661.1 or WP_051765647.1

95. Citrate transport in via Zn complex (CITt15)
   Citrate [extracellular space] + H+ [extracellular space] + Zinc [extracellular space] → Citrate [cytosol] + H+ [cytosol] + Zinc [cytosol]

96. Zinc transport out via antiport (ZN2t4)
   Zinc [cytosol] + H+ [extracellular space] + Potassium [extracellular space] → H+ [cytosol] + Potassium [cytosol] + Zinc [extracellular space]
   Genes: WP_033432880.1

97. NAKtr
   Potassium [cytosol] + Sodium [extracellular space] → Sodium [cytosol] + Potassium [extracellular space]
   Genes: WP_033433636.1

98. Potassium ABC transporter (Kabc), EC 3.6.3.12
   ATP [cytosol] + H2O [cytosol] + Potassium [extracellular space] → ADP [cytosol] + H+ [cytosol] + Potassium [cytosol] + Phosphate [cytosol]
   Genes: WP_033434551.1 and WP_033434552.1 and WP_033434553.1

99. Copper transport via ABC system (Cuabc), EC 3.6.3.4
   ATP [cytosol] + H2O [cytosol] + Cu2+ [extracellular space] → ADP [cytosol] + Cu2+ [cytosol] + H+ [cytosol] + Phosphate [cytosol]
   Genes: WP_051766539.1

100. Copper export via ATPase (Cut1), EC 3.6.3.4
   ATP [cytosol] + Cu2+ [cytosol] + H2O [cytosol] → ADP [cytosol] + H+ [cytosol] + Phosphate [cytosol] + Cu2+ [extracellular space]
   Genes: WP_033427398.1 or WP_033433708.1 or WP_051766539.1

Genes: WP_033427850.1, WP_033427851.1, WP_084716101.1, WP_033427847.1, WP_033427848.1, WP_033428005.1, WP_033428834.1, WP_033430584.1, WP_033430587.1, WP_084715992.1, WP_084716663.1, WP_033433778.1, WP_033434127.1, WP_084716331.1, WP_033432661.1, WP_033431873.1, WP_033427574.1, WP_033428331.1, WP_033432327.1, WP_033432843.1, WP_033432892.1, WP_033434489.1, WP_033434490.1, WP_051766741.1, WP_033429159.1, WP_033429161.1, WP_051764970.1, WP_084716154.1, WP_033430390.1, WP_033431788.1, WP_051766539.1, WP_033427398.1, WP_033433708.1, WP_033430434.1, WP_033430941.1, WP_033430942.1, WP_033433110.1, WP_033429484.1, WP_033429762.1, WP_033429962.1, WP_033429963.1, WP_033429964.1, WP_051765878.1, WP_051764629.1, WP_033430393.1, WP_033430394.1, WP_033430395.1, WP_033435279.1, WP_033427127.1, WP_033431102.1, WP_033431383.1, WP_033431386.1, WP_033428265.1, WP_033428266.1, WP_033429069.1, WP_033427919.1, WP_033430196.1, WP_033433776.1, WP_033432333.1, WP_051764196.1, WP_084715818.1, WP_084716284.1, WP_033429061.1, WP_084717072.1, WP_033432171.1, WP_051765156.1, WP_051765647.1, WP_033434551.1, WP_033434552.1, WP_033434553.1, WP_033432921.1, WP_033434884.1, WP_033435762.1, WP_033435763.1, WP_051767046.1, WP_084716302.1, WP_033431010.1, WP_033429945.1, WP_033429946.1, WP_033429947.1, WP_033430402.1, WP_033432927.1, WP_033433636.1, WP_033433479.1, WP_033428418.1, WP_033431428.1, WP_033431429.1, WP_033431430.1, WP_033431586.1, WP_033427219.1, WP_051764279.1, WP_051764280.1, WP_084715834.1, WP_033434465.1, WP_033435843.1, WP_033430790.1, WP_033433856.1, WP_033434357.1, WP_033430261.1, WP_033430262.1, WP_084716654.1, WP_033432648.1, WP_051766123.1, WP_033427226.1, WP_033427227.1, WP_033431342.1, WP_033427273.1, WP_033427274.1, WP_084715847.1, WP_033432880.1